A KEGG organism pathway
Organism: Pseudoxanthomonas spadix (Prokaryotes > Bacteria > other Gammaproteobacteria > Pseudoxanthomonas)
Derived from the reference map by orthology, which does not show that the pathway is active here.

## Reaction sequence 1
Step 1: UDP => dUDP. dUDP + Thioredoxin disulfide + H2O <=> Thioredoxin + UDP (R02018, EC 1.17.4.1). Catalysed by ribonucleoside-diphosphate reductase alpha chain: DSC_00735, DSC_13965; ribonucleoside-diphosphate reductase beta chain: DSC_00730.
Step 2: dUDP <=> dUTP. ATP + dUDP <=> ADP + dUTP (R02331, EC 2.7.4.6). Catalysed by nucleoside-diphosphate kinase: ndk (DSC_10320).
Step 3: dUTP => dUMP. dUTP + H2O <=> dUMP + Diphosphate (R02100, EC 3.6.1.23). Catalysed by dUTP diphosphatase: dut (DSC_00060).
Step 4: dUMP => dTMP. dUMP + 5,10-Methylenetetrahydrofolate <=> Dihydrofolate + dTMP (R02101, EC 2.1.1.45). Catalysed by thymidylate synthase: thyA (DSC_05415).
Step 5: dTMP => dTDP. ATP + dTMP <=> ADP + dTDP (R02094, EC 2.7.4.9). Catalysed by dTMP kinase: DSC_11615.
Step 6: dTDP <=> dTTP. ATP + dTDP <=> ADP + dTTP (R02093, EC 2.7.4.6). Catalysed by nucleoside-diphosphate kinase: ndk.

## Reaction sequence 2
Step 1: UMP <=> UDP. ATP + UMP <=> ADP + UDP (R00158, EC 2.7.4.22). Catalysed by uridylate kinase: pyrH (DSC_10715).
Step 2: UDP <=> UTP. ATP + UDP <=> ADP + UTP (R00156, EC 2.7.4.6). Catalysed by nucleoside-diphosphate kinase: ndk.
Step 3: UTP => CTP. ATP + UTP + Ammonia <=> ADP + Orthophosphate + CTP (R00571, EC 6.3.4.2). Catalysed by CTP synthase: pyrG (DSC_10695). Alternatively: ATP + UTP + L-Glutamine + H2O <=> ADP + Orthophosphate + CTP + L-Glutamate (R00573, EC 6.3.4.2). Catalysed by CTP synthase: pyrG.
Step 4: CTP <=> CDP. ATP + CDP <=> ADP + CTP (R00570, EC 2.7.4.6). Catalysed by nucleoside-diphosphate kinase: ndk.

## Reaction sequence 3
Step 1: ADP => dADP. dADP + Thioredoxin disulfide + H2O <=> Thioredoxin + ADP (R02017, EC 1.17.4.1). Catalysed by ribonucleoside-diphosphate reductase alpha chain: DSC_00735, DSC_13965; ribonucleoside-diphosphate reductase beta chain: DSC_00730.
Step 2: dADP => dATP. ATP + dADP <=> ADP + dATP (R01137, EC 2.7.4.6). Catalysed by nucleoside-diphosphate kinase: ndk.
Step 3: New starting compound: GDP => dGDP. dGDP + Thioredoxin disulfide + H2O <=> GDP + Thioredoxin (R02019, EC 1.17.4.1). Catalysed by ribonucleoside-diphosphate reductase alpha chain: DSC_00735, DSC_13965; ribonucleoside-diphosphate reductase beta chain: DSC_00730.
Step 4: dGDP => dGTP. ATP + dGDP <=> ADP + dGTP (R01857, EC 2.7.4.6). Catalysed by nucleoside-diphosphate kinase: ndk.
Step 5: New starting compound: CDP => dCDP. dCDP + Thioredoxin disulfide + H2O <=> Thioredoxin + CDP (R02024, EC 1.17.4.1). Catalysed by ribonucleoside-diphosphate reductase alpha chain: DSC_00735, DSC_13965; ribonucleoside-diphosphate reductase beta chain: DSC_00730.
Step 6: dCDP <=> dCTP. ATP + dCDP <=> ADP + dCTP (R02326, EC 2.7.4.6). Catalysed by nucleoside-diphosphate kinase: ndk.
Step 7: New starting compound: UDP => dUDP. Reaction R02018 (DSC_00735, DSC_13965, DSC_00730), as in step 1 of reaction sequence 1.
Step 8: dUDP <=> dUTP. Reaction R02331 (ndk), as in step 2 of reaction sequence 1.

## Reaction sequence 4
Step 1: L-Glutamine => Carbamoyl phosphate. 2 ATP + L-Glutamine + HCO3- + H2O <=> 2 ADP + Orthophosphate + L-Glutamate + Carbamoyl phosphate (R00575, EC 6.3.5.5). Catalysed by carbamoyl-phosphate synthase large subunit: carB (DSC_08730); carbamoyl-phosphate synthase small subunit: DSC_08720.
Step 2: Carbamoyl phosphate => N-Carbamoyl-L-aspartate. Carbamoyl phosphate + L-Aspartate <=> Orthophosphate + N-Carbamoyl-L-aspartate (R01397, EC 2.1.3.2). Catalysed by aspartate carbamoyltransferase catalytic subunit: pyrB (DSC_05535).
Step 3: N-Carbamoyl-L-aspartate <=> (S)-Dihydroorotate. (S)-Dihydroorotate + H2O <=> N-Carbamoyl-L-aspartate (R01993, EC 3.5.2.3). Catalysed by dihydroorotase: DSC_12185.
Step 4: (S)-Dihydroorotate <=> Orotate. (S)-Dihydroorotate + Quinone <=> Orotate + Hydroquinone (R01868, EC 1.3.5.2). Catalysed by dihydroorotate dehydrogenase: DSC_11360.
Step 5: Orotate + 5-Phospho-alpha-D-ribose 1-diphosphate <=> Orotidine 5'-phosphate. Orotidine 5'-phosphate + Diphosphate <=> Orotate + 5-Phospho-alpha-D-ribose 1-diphosphate (R01870, EC 2.4.2.10). Catalysed by orotate phosphoribosyltransferase: pyrE (DSC_00045).
Step 6: Orotidine 5'-phosphate => UMP. Orotidine 5'-phosphate <=> UMP + CO2 (R00965, EC 4.1.1.23). Catalysed by orotidine-5'-phosphate decarboxylase: DSC_01415.

## Further reactions
  Uracil => (Z)-3-Ureidoacrylate peracid. Uracil + Reduced FMN + Oxygen <=> (Z)-3-Ureidoacrylate peracid + FMN (R09936, EC 1.14.99.46). Catalysed by flavin reductase: DSC_13815.
  3-Oxopropanoate => 3-Hydroxypropanoate. 3-Hydroxypropanoate + NADP+ <=> 3-Oxopropanoate + NADPH + H+ (R09289, EC 1.1.1.-). Catalysed by 3-hydroxypropanoate dehydrogenase: DSC_03370.
  Uracil => UMP. UMP + Diphosphate <=> Uracil + 5-Phospho-alpha-D-ribose 1-diphosphate (R00966, EC 2.4.2.9). Catalysed by uracil phosphoribosyltransferase: upp (DSC_06375).
  UMP => Uridine. UMP + H2O <=> Uridine + Orthophosphate (R00963, EC 3.1.3.5). Catalysed by 5'-nucleotidase: DSC_08445; 5'/3'-nucleotidase: surE (DSC_10625).
  UMP => Uracil. UMP + H2O <=> Uracil + D-Ribose 5-phosphate (R12955, EC 3.2.2.10). Catalysed by pyrimidine/purine-5'-nucleotide nucleosidase: DSC_12315.
  dUMP => dUDP. ATP + dUMP <=> ADP + dUDP (R02098, EC 2.7.4.9). Catalysed by dTMP kinase: DSC_11615.
  dUMP => Deoxyuridine. dUMP + H2O <=> Deoxyuridine + Orthophosphate (R02102, EC 3.1.3.5). Catalysed by 5'-nucleotidase: DSC_08445; 5'/3'-nucleotidase: surE.
  Deoxyuridine => dUMP. ATP + Deoxyuridine <=> ADP + dUMP (R02099, EC 2.7.1.21). Catalysed by thymidine kinase: DSC_01375.
  Deoxyuridine <=> Uracil. Deoxyuridine + Orthophosphate <=> Uracil + 2-Deoxy-D-ribose 1-phosphate (R02484, EC 2.4.2.4). Catalysed by thymidine phosphorylase: DSC_03810.
  dTMP => Thymidine. dTMP + H2O <=> Thymidine + Orthophosphate (R01569, EC 3.1.3.5). Catalysed by 5'-nucleotidase: DSC_08445; 5'/3'-nucleotidase: surE.
  Thymidine => dTMP. ATP + Thymidine <=> ADP + dTMP (R01567, EC 2.7.1.21). Catalysed by thymidine kinase: DSC_01375.
  dTMP => Thymine. dTMP + H2O <=> Thymine + 2-Deoxy-D-ribose 1-phosphate (R12956, EC 3.2.2.10). Catalysed by pyrimidine/purine-5'-nucleotide nucleosidase: DSC_12315.
  Thymidine <=> Thymine + 2-Deoxy-D-ribose 1-phosphate. Thymidine + Orthophosphate <=> Thymine + 2-Deoxy-D-ribose 1-phosphate (R01570, EC 2.4.2.4). Catalysed by thymidine phosphorylase: DSC_03810.
  dTTP => dTMP. dTTP + H2O <=> dTMP + Diphosphate (R11323, EC 3.6.1.9, 3.6.1.-). Catalysed by nucleoside triphosphate diphosphatase: mazG (DSC_05345); nucleoside triphosphate pyrophosphatase: DSC_11260.
  UTP => UMP. UTP + H2O <=> UMP + Diphosphate (R00662, EC 3.6.1.9, 3.6.1.-). Catalysed by nucleoside triphosphate diphosphatase: mazG; nucleoside triphosphate pyrophosphatase: DSC_11260; UTP pyrophosphatase: DSC_05570.
  CTP => CMP. CTP + H2O <=> CMP + Diphosphate (R00515, EC 3.6.1.9, 3.6.1.-). Catalysed by nucleoside triphosphate diphosphatase: mazG; nucleoside triphosphate pyrophosphatase: DSC_11260.
  CMP => Cytosine. CMP + H2O <=> Cytosine + D-Ribose 5-phosphate (R00510, EC 3.2.2.10). Catalysed by pyrimidine/purine-5'-nucleotide nucleosidase: DSC_12315.
  Cytosine => Uracil. Cytosine + H2O <=> Uracil + Ammonia (R00974, EC 3.5.4.1). Catalysed by cytosine/creatinine deaminase: DSC_02995.
  CMP => Cytidine. CMP + H2O <=> Cytidine + Orthophosphate (R00511, EC 3.1.3.5). Catalysed by 5'-nucleotidase: DSC_08445; 5'/3'-nucleotidase: surE.
  CMP <=> CDP. ATP + CMP <=> ADP + CDP (R00512, EC 2.7.4.25). Catalysed by CMP/dCMP kinase: cmk (DSC_10375).
  dCMP => Deoxycytidine. dCMP + H2O <=> Deoxycytidine + Orthophosphate (R01664, EC 3.1.3.5). Catalysed by 5'-nucleotidase: DSC_08445; 5'/3'-nucleotidase: surE.
  dCMP <=> dCDP. ATP + dCMP <=> ADP + dCDP (R01665, EC 2.7.4.25). Catalysed by CMP/dCMP kinase: cmk.
  2'-Deoxy-5-hydroxymethylcytidine-5'-diphosphate => 2'-Deoxy-5-hydroxymethylcytidine-5'-triphosphate. 2'-Deoxy-5-hydroxymethylcytidine-5'-diphosphate + ATP <=> 2'-Deoxy-5-hydroxymethylcytidine-5'-triphosphate + ADP (R00139, EC 2.7.4.6). Catalysed by nucleoside-diphosphate kinase: ndk.
  dCTP => dUTP. dCTP + H2O <=> dUTP + Ammonia (R02325, EC 3.5.4.13). Catalysed by dCTP deaminase: dcd (DSC_06945).
  5-Methylcytosine => Thymine. 5-Methylcytosine + H2O <=> Thymine + Ammonia (R01411, EC 3.5.4.1). Catalysed by cytosine/creatinine deaminase: DSC_02995.
  2',3'-Cyclic UMP => 3'-UMP. 2',3'-Cyclic UMP + H2O <=> 3'-UMP (R03538, EC 3.1.4.16). Catalysed by 2',3'-cyclic-nucleotide 2'-phosphodiesterase / 3'-nucleotidase: DSC_01775.
  3'-UMP => Uridine. 3'-UMP + H2O <=> Uridine + Orthophosphate (R01877, EC 3.1.3.6). Catalysed by 2',3'-cyclic-nucleotide 2'-phosphodiesterase / 3'-nucleotidase: DSC_01775; 5'/3'-nucleotidase: surE.
  2',3'-Cyclic CMP => 3'-CMP. 2',3'-Cyclic CMP + H2O <=> 3'-CMP (R03929, EC 3.1.4.16). Catalysed by 2',3'-cyclic-nucleotide 2'-phosphodiesterase / 3'-nucleotidase: DSC_01775.
  3'-CMP => Cytidine. 3'-CMP + H2O <=> Cytidine + Orthophosphate (R02370, EC 3.1.3.6). Catalysed by 2',3'-cyclic-nucleotide 2'-phosphodiesterase / 3'-nucleotidase: DSC_01775; 5'/3'-nucleotidase: surE.

## Compounds on the reference map, across all species
UDP; DNA; RNA; CMP; CTP; L-Glutamine; UTP; Urea; beta-Alanine; UMP; Uracil; CDP; 5-Phospho-alpha-D-ribose 1-diphosphate; Carbamoyl phosphate; Thymine; Thymidine; 3-Oxopropanoate; dCMP; Orotate; Uridine; (S)-Dihydroorotate; dTDP; dTMP; dUMP; Cytosine; Malonate; 5,6-Dihydrouracil; N-Carbamoyl-L-aspartate; dCTP; dTTP; dUTP; Cytidine; Deoxyuridine; 2-Deoxy-D-ribose 1-phosphate; dCDP; Barbiturate; Deoxycytidine; 3',5'-Cyclic CMP; 3-Hydroxypropanoate; Orotidine 5'-phosphate; Pseudouridine 5'-phosphate; (R)-3-Amino-2-methylpropanoate; dUDP; 3'-UMP; Carbamate; Pseudouridine; Methylmalonate; 2',3'-Cyclic CMP; 2',3'-Cyclic UMP; 5-Methylcytosine; 3-Ureidopropionate; 5-Hydroxymethyldeoxycytidylate; 5-Methylbarbiturate; 3'-CMP; P1,P4-Bis(5'-uridyl) tetraphosphate; 2'-Deoxy-5-hydroxymethylcytidine-5'-diphosphate; 2'-Deoxy-5-hydroxymethylcytidine-5'-triphosphate; 3-Oxo-3-ureidopropanoate; (Z)-3-Ureidoacrylate peracid; (Z)-3-Peroxyaminoacrylate; Aminoacrylate; Ureidoacrylate; 3-Oxo-3-ureidoisobutyrate; (R)-5,6-Dihydrothymine; (R)-3-Ureidoisobutyrate; 3',5'-Cyclic UMP

This pathway is Pyrimidine metabolism - Pseudoxanthomonas spadix.
KEGG pathway psd00240
Class: Metabolism > Nucleotide metabolism

## Modules complete in this genome
  Pyrimidine ribonucleotide biosynthesis, UMP => UDP/UTP,CDP/CTP (M00052)
  Deoxyribonucleotide biosynthesis, ADP/GDP/CDP/UDP => dATP/dGTP/dCTP/dUTP (M00053)
  Pyrimidine deoxyribonucleotide biosynthesis, UDP => dTTP (M00938)

## Related pathways
  Pentose phosphate pathway; Arginine biosynthesis; Alanine, aspartate and glutamate metabolism; Valine, leucine and isoleucine degradation; beta-Alanine metabolism
